Organism: Oryza glumaepatula

Inferred computationally, by protein orthology, from the curated rice pathway; names of forms and residue numbers follow that pathway's proteins.

Steps (the source gives no order; links and order are inferred where one step's product is used by another):

Step 1. Phosphorylation of FD1
FD1:CIPK3 → Phosphorylated FD1:CIPK3
Location: nucleoplasm
Catalysed by: OGLUM07G26870, protein serine/threonine kinase activity (EC 2.7.11.-)
Where:
  FD1:CIPK3 = complex of OGLUM07G26870, OGLUM09G18650
  Phosphorylated FD1:CIPK3 = complex of OGLUM07G26870, phospho-OGLUM09G18650
  phospho-OGLUM09G18650: with phosphorylated residue
Followed by: step 2

Step 2. Release of phosphorylated FD1
Phosphorylated FD1:CIPK3 → phospho-OGLUM09G18650
Location: nucleoplasm
Followed by: step 4, step 6

Step 3. Translocation of Hd3a:14-3-3 tetramer
Hd3a:GF14C heterotetramer [cytosol] → Hd3a:14-3-3 tetramer [nucleoplasm]
Where:
  Hd3a:GF14C heterotetramer = complex of 2 OGLUM08G16260, 2 Ghost homologue of Hd3a
  Hd3a:14-3-3 tetramer = complex of 2 Ghost homologue of Hd3a, 2 OGLUM08G16260
Followed by: step 4

Step 4. Formation of FAC (Hd3a:14-3-3:FD1)
2 phospho-OGLUM09G18650 + Hd3a:14-3-3 tetramer → FAC (Hd3a:14-3-3:FD1)
Location: nucleoplasm
Where:
  FAC (Hd3a:14-3-3:FD1) = complex of 2 phospho-OGLUM09G18650, Hd3a:14-3-3 tetramer
Followed by: step 7

Step 5. Translocation of RFT1:14-3-3 tetramer
RFT1:14-3-3 tetramer [cytosol] → RFT1:14-3-3 tetramer [nucleoplasm]
Where:
  RFT1:14-3-3 tetramer = complex of 2 OGLUM08G16260, 2 OGLUM06G03910
Followed by: step 6

Step 6. Formation of FAC (RFT1:14-3-3:FD1)
RFT1:14-3-3 tetramer + 2 phospho-OGLUM09G18650 → FAC (RFT1:14-3-3:FD1)
Location: nucleoplasm
Where:
  FAC (RFT1:14-3-3:FD1) = complex of RFT1:14-3-3 tetramer, 2 phospho-OGLUM09G18650
Followed by: step 7

Step 7. Expression of MADS15
Outputs: OGLUM07G00660
Location: nucleoplasm
Activators (+): FAC (Hd3a:14-3-3:FD1) | FAC (RFT1:14-3-3:FD1)

Step 8. Expression of MADS14
Outputs: OGLUM03G34160
Location: nucleoplasm

Genes (6): OGLUM03G34160, OGLUM06G03910, OGLUM07G00660, OGLUM07G26870, OGLUM08G16260, OGLUM09G18650

Name of the pathway: Transition from vegetative to reproductive shoot apical meristem
Plant Reactome R-OGU-8934257; GO: inflorescence development (GO:0010229)

Parent pathway: Inflorescence development